Organism: Mus musculus (translated from human by orthology)

Regulation collected from pathway and interaction resources:
Ar (Androgen receptor) regulates transcription of [this gene product] [HTRIdb; PMID 20610535]
Foxp3 (Forkhead box protein P3) regulates transcription of [this gene product] [HTRIdb; PMID 20554955]

Target: Sh2d7
Identifier: Q8BI17
Protein name: SH2 domain-containing protein 7